Rhoq
Organism: Mus musculus (translated from human by orthology)
Evidence: text mining, prediction, high-throughput screens or automatic expansion of pathway diagrams; not curated as such by hand
Identifier: Q8R527
Protein name: Rho-related GTP-binding protein RhoQ

Text-mined or predicted regulation:
- Transcription factors without a cited paper, each regulates transcription of Rhoq: Bcl6, Nfyb [ARACNe-GTEx, ReMap, DoRothEA confidence C]; Cebpa, E2f1, Egr1, Fos, Foxa1, Hnf4a, Mitf, Spi1, Stat1, Znf263 [PAZAR, DoRothEA confidence D]; Ctcf [JASPAR, PAZAR, DoRothEA confidence C]; Esr2, Mef2c [ReMap, DoRothEA confidence D]